MapMan bin: Solute transport > carrier-mediated transport > MFS superfamily > small solute transporter (BT1)
Species: Carpinus fangiana
Database: MapMan bin assignment (PLAZA 5.0)
Identifier: 24.2.2.5
Parent bin: Solute transport > carrier-mediated transport > MFS superfamily

Genes assigned to this bin (5):
- Cfa020374
- Cfa001854
- Cfa014808
- Cfa015666
- Cfa016105
